Malonyl-CoA biosynthesis in Kingdonia uniflora

Class: Lipid metabolism. Proteins placed by automatic annotation (unreviewed entries).

Sub-pathway: malonyl-CoA from acetyl-CoA
Step 1 of 1: biotin carboxylase (EC 6.3.4.14). Genes: GIB67_018955 (A0A7J7N9G4)
  N(6)-biotinyl-L-lysyl-[protein] + hydrogencarbonate + ATP = N(6)-carboxybiotinyl-L-lysyl-[protein] + ADP + phosphate + H(+) [RHEA:13501]
Step 1 of 1: biotin carboxylase (EC 6.3.4.14); acetyl-CoA carboxylase (EC 6.4.1.2). Genes: GIB67_022734 (A0A7J7P8X0)
  N(6)-biotinyl-L-lysyl-[protein] + hydrogencarbonate + ATP = N(6)-carboxybiotinyl-L-lysyl-[protein] + ADP + phosphate + H(+) [RHEA:13501]
  hydrogencarbonate + acetyl-CoA + ATP = malonyl-CoA + ADP + phosphate + H(+) [RHEA:11308]
Step 1 of 1: acetyl-CoA carboxytransferase (EC 2.1.3.15). Genes: accD (KiunCp004, A0A286LRX7), GIB67_013665 (A0A7J7NPX0), GIB67_013666 (A0A7J7NPZ0)
  N(6)-carboxybiotinyl-L-lysyl-[protein] + acetyl-CoA = N(6)-biotinyl-L-lysyl-[protein] + malonyl-CoA [RHEA:54728]
